AGORA2 Lactobacillus oris PB013 T2 3: Histidine metabolism
Organism: Lactobacillus oris PB013 T2 3
4 reactions and 4 genes.
Reactions are grouped by the subsystem they have in other AGORA2 strains.

1. formimidoylglutamase, EC 3.5.3.8
   N-Formimidoyl-L-glutamate + H2O + H+ => Formamide + L-glutamate  (cytoplasm)
   Genes: HMPREF9265_RS05185
   MetaNetX MNXR33152

2. Imidazole Acetaldeyde Dehydrogenase, EC 1.2.1.3
   H2O + imidazole-4-acetaldehyde + NAD+ => 2 H+ + imidazol-4-ylacetate + NADH  (cytoplasm)
   Genes: WP_003711458.1
   Rhea 31062; KEGG R04065; MetaNetX MNXR95745

3. iad[c] amidohydrolase, EC 3.5.1.4
   H2O + Indole-3-acetamide => indole-3-acetate + Ammonium  (cytoplasm)
   Genes: HMPREF9265_RS00005
   MetaNetX MNXR81679

4. N-Formyl-L-aspartate amidohydrolase
   H2O + N-Formyl-L-aspartate <=> L-aspartate + Formate  (cytoplasm)
   Genes: HMPREF9265_RS03950